Organism: Manihot esculenta
Source: MapMan bin assignment (MapMan store resource 540)

Genes assigned to this bin (3):
- LOC110609316 (protein CANDIDATE G-PROTEIN COUPLED RECEPTOR 7)
- LOC110622073 (protein CANDIDATE G-PROTEIN COUPLED RECEPTOR 7)
- LOC110622622 (protein CANDIDATE G-PROTEIN COUPLED RECEPTOR 7)

MapMan bin: Cell wall organisation > cellulose > cellulose synthase complex (CSC) > CSC trafficking > G-protein-coupled receptor-like regulator (7TM)
Identifier: 21.1.1.3.3
Parent bin: Cell wall organisation > cellulose > cellulose synthase complex (CSC) > CSC trafficking
